Organism: Tripterygium wilfordii
Source: MapMan bin assignment (PLAZA 5.0)

Genes assigned to this bin (2):
- TWI18G1402
- TWI75G0292

MapMan bin: Protein modification > phosphorylation > TKL protein kinase superfamily > RLCK-VII receptor-like protein kinase families > receptor-like protein kinase (RLCK-VIIb)
Identifier: 18.4.1.37.2
Parent bin: Protein modification > phosphorylation > TKL protein kinase superfamily > RLCK-VII receptor-like protein kinase families
